A KEGG organism pathway
Organism: Actinoallomurus sp. NBC_01490 (Prokaryotes > Bacteria > Actinomycetota > Actinoallomurus)
Derived from the reference map by orthology, which does not show that the pathway is active here.

## Reactions
Trinitrotoluene => 4-Hydroxylamino-2,6-dinitrotoluene. Trinitrotoluene + 2 NADPH + 2 H+ <=> 4-Hydroxylamino-2,6-dinitrotoluene + 2 NADP+ + H2O (R08014, EC 1.-.-.-). Catalysed by N-ethylmaleimide reductase: OG417_05245, OG417_15355.
2,4-Diamino-6-nitrotoluene <=> 2,4-Diamino-6-hydroxylaminotoluene (R08034, EC 1.12.99.6). Catalysed by hydrogenase large subunit: OG417_48590; hydrogenase small subunit: OG417_48585.
Trinitrotoluene => 4-Hydroxylamino-2,6-dinitrotoluene. Trinitrotoluene + 2 NADH + 2 H+ <=> 4-Hydroxylamino-2,6-dinitrotoluene + 2 NAD+ + H2O (R08017, EC 1.-.-.-). Catalysed by N-ethylmaleimide reductase: OG417_05245, OG417_15355.
Trinitrotoluene => 2-Hydroxylamino-4,6-dinitrotoluene. Trinitrotoluene + 2 NADH + 2 H+ <=> 2-Hydroxylamino-4,6-dinitrotoluene + 2 NAD+ + H2O (R08042, EC 1.-.-.-). Catalysed by N-ethylmaleimide reductase: OG417_05245, OG417_15355.

Name of this pathway: Nitrotoluene degradation - Actinoallomurus sp. NBC_01490
KEGG pathway actq00633
Class: Metabolism > Xenobiotics biodegradation and metabolism
